EMBL GEMs Sphingobium czechense LL01: Valine, leucine, and isoleucine metabolism
Organism: Sphingobium czechense LL01
18 reactions and 19 genes.
The model file names no subsystems; reactions are grouped by the subsystem or pathway that their identifiers have in BiGG, VMH, KEGG or MetaCyc, so a group may be only a fragment of its pathway.

reaction | equation | compartment | EC | gene rule | PMID
3HBCOAHL: 3-hydroxyisobutyryl-CoA hydrolase | H2O + (S)-3-Hydroxyisobutyryl-CoA => CoA + H+ + 3-Hydroxy-2-methylpropanoate | cytosol | 3.1.2.4 | WP_066603654.1 or WP_066603877.1 | -
HIBDkt: 3-hydroxyisobutyrate dehydrogenase | NAD+ + 3-Hydroxy-2-methylpropanoate => H+ + NADH + (S)-Methylmalonate semialdehyde | cytosol | 1.1.1.35 | WP_066600993.1 or WP_066603402.1 | -
ACLS: Acetolactate synthase | H+ + 2 Pyruvate => (S)-2-Acetolactate + CO2 | cytosol | 2.2.1.6 | WP_066603116.1 and WP_066603127.1 | -
KARA1: Ketol-acid reductoisomerase (2,3-dihydroxy-3-methylbutanoate) | (R)-2,3-Dihydroxy-3-methylbutanoate + NADP+ <=> (S)-2-Acetolactate + H+ + NADPH | cytosol | 1.1.1.86 | WP_066603130.1 | -
ACOADH2: Acyl CoA dehydrogenase  isobutyryl CoA | O2 + 2 Isobutyryl-CoA => 2 H2O + 2 2-Methylprop-2-enoyl-CoA | cytosol | 1.3.99.2 | WP_066601318.1 or WP_066609095.1 | -
DHAD1: Dihydroxy-acid dehydratase (2,3-dihydroxy-3-methylbutanoate) | (R)-2,3-Dihydroxy-3-methylbutanoate => 3-Methyl-2-oxobutanoate + H2O | cytosol | 4.2.1.9 | WP_066604296.1 or WP_066605615.1 | -
IPPS: 2-isopropylmalate synthase | 3-Methyl-2-oxobutanoate + Acetyl-CoA + H2O => 3-Carboxy-3-hydroxy-4-methylpentanoate + CoA + H+ | cytosol | 2.3.3.13 | WP_066603135.1 | -
IPPMIb: 2-isopropylmalate hydratase | 2-Isopropylmaleate + H2O <=> 3-Carboxy-3-hydroxy-4-methylpentanoate | cytosol | 4.2.1.33 | WP_066604522.1 or (WP_066604520.1 and WP_066604522.1) | -
VALTA: Valine transaminase | 2-Oxoglutarate + L-Valine <=> 3-Methyl-2-oxobutanoate + L-Glutamate | cytosol | 2.6.1.6 | WP_066606641.1 | -
ILETA: Isoleucine transaminase | 2-Oxoglutarate + L-Isoleucine <=> (S)-3-Methyl-2-oxopentanoate + L-Glutamate | cytosol | 2.6.1.42 | WP_066606641.1 | -
LEUTA: Leucine transaminase | 2-Oxoglutarate + L-Leucine <=> 4-Methyl-2-oxopentanoate + L-Glutamate | cytosol | 2.6.1.67 | WP_066606641.1 | -
IPMD: 3-isopropylmalate dehydrogenase | 3-Carboxy-2-hydroxy-4-methylpentanoate + NAD+ => 3-Carboxy-4-methyl-2-oxopentanoate + H+ + NADH | cytosol | 1.1.1.85 | WP_066601665.1 | -
OMCDC: 2-Oxo-4-methyl-3-carboxypentanoate decarboxylation | 3-Carboxy-4-methyl-2-oxopentanoate + H+ => 4-Methyl-2-oxopentanoate + CO2 | cytosol | 1.1.1.85 | none (spontaneous) | -
IPPMIa: 3-isopropylmalate dehydratase | 3-Carboxy-2-hydroxy-4-methylpentanoate <=> 2-Isopropylmaleate + H2O | cytosol | 4.2.1.33 | WP_066604522.1 or (WP_066604520.1 and WP_066604522.1) | -
THRD_L: L-threonine deaminase | L-Threonine => 2-Oxobutanoate + Ammonium | cytosol | 4.3.1.19 | WP_066601667.1 or WP_066603399.1 or WP_066603969.1 | -
ACHBS: 2-aceto-2-hydroxybutanoate synthase | 2-Oxobutanoate + H+ + Pyruvate => (S)-2-Aceto-2-hydroxybutanoate + CO2 | cytosol | 2.2.1.6 | WP_066603116.1 and WP_066603127.1 | -
KARA2: Ketol-acid reductoisomerase (2-Acetolactate) | (S)-2-Aceto-2-hydroxybutanoate + H+ + NADPH <=> (R)-2,3-Dihydroxy-3-methylpentanoate + NADP+ | cytosol | 1.1.1.86 | WP_066603130.1 | -
DHAD2: Dihydroxy-acid dehydratase (2,3-dihydroxy-3-methylpentanoate) | (R)-2,3-Dihydroxy-3-methylpentanoate => (S)-3-Methyl-2-oxopentanoate + H2O | cytosol | 4.2.1.9 | WP_066604296.1 or WP_066605615.1 | -